Ppp5c
Organism: Mus musculus (translated from human by orthology)
Modification: phosphorylation
Protein name: Serine/threonine-protein phosphatase 5

Substrates and sites (the sources may list a subunit or partner of the modifying enzyme):
Cdc37: Ser13 [SIGNOR; PMID 18922470]
Cilk1: Thr157 [KEA, SIGNOR; PMID 16954377]
Map3k5: Thr845 [SIGNOR; PMID 11689443]; Thr849 [SIGNOR; PMID 11689443]
Mapk8: Thr183 [KEA; PMID 12758252]; Tyr185 [KEA; PMID 12758252]
Nr3c1: Ser229 [SIGNOR; PMID 19586900]
Raf1: Ser338 [KEA, NCI-PID, Reactome, SIGNOR; PMID 15664191, 16892053]